MapMan bin: External stimuli response > pathogen > pattern-triggered immunity (PTI) network > nematode elicitor response
Species: Carpinus fangiana
Database: MapMan bin assignment (PLAZA 5.0)
Identifier: 26.9.1.3
Parent bin: External stimuli response > pathogen > pattern-triggered immunity (PTI) network
Child terms with annotated genes: External stimuli response > pathogen > pattern-triggered immunity (PTI) network > nematode elicitor response > receptor protein kinase (NILR) (1)

External stimuli response > pathogen > pattern-triggered immunity (PTI) network > nematode elicitor response > receptor protein kinase (NILR) (1):
Cfa019284
